One subsystem of EMBL GEMs Corynebacterium pollutisoli VDS, a genome-scale metabolic model of Corynebacterium pollutisoli VDS: 32 reactions.
The model file names no subsystems; reactions are grouped by the subsystem or pathway that their identifiers have in BiGG, VMH, KEGG or MetaCyc, so a group may be only a fragment of its pathway.

- 3 Hydroxyphenylacetic acid [extracellular space] <=> 3 Hydroxyphenylacetic acid [periplasm]. 3 hydroxyphenylacetic acid transport via diffusion extracellular to periplasm, no gene assigned.
- L-alanine-D-glutamate-meso-2,6-diaminoheptanedioate-D-alanine [extracellular space] <=> L-alanine-D-glutamate-meso-2,6-diaminoheptanedioate-D-alanine [periplasm]. LalaDgluMdapDala (pentapeptide) transport via diffusion (extracellular to periplasm), no gene assigned.
- N-Acetyl-D-glucosamine(anhydrous)N-Acetylmuramic acid [extracellular space] <=> N-Acetyl-D-glucosamine(anhydrous)N-Acetylmuramic acid [periplasm]. GlcNAc-anhMurNAc transport via diffusion (extracellular to periplasm), no gene assigned.
- Arsenite [extracellular space] <=> Arsenite [periplasm]. Arsenite transport via diffusion (extracellular to periplasm), no gene assigned.
- L-Aspartate [extracellular space] <=> L-Aspartate [periplasm]. L-aspartate transport via diffusion (extracellular to periplasm), no gene assigned.
- Calcium [extracellular space] <=> Calcium [periplasm]. Calcium (Ca+2) transport via diffusion (extracellular to periplasm) (EC 3.6.3.8), no gene assigned.
- Cadmium [extracellular space] <=> Cadmium [periplasm]. Cadmium (Cd+2) transport via diffusion (extracellular to periplasm), no gene assigned.
- Choline [extracellular space] <=> Choline [periplasm]. Choline transport via diffusion (extracellular to periplasm), no gene assigned.
- Chloride [extracellular space] <=> Chloride [periplasm]. Chloride (Cl-1) transport via diffusion (extracellular to periplasm), no gene assigned.
- D-Alanine [extracellular space] <=> D-Alanine [periplasm]. D-Alanine transport via diffusion (extracellular to periplasm), no gene assigned.
- D-Lactate [extracellular space] <=> D-Lactate [periplasm]. D-lactate transport via diffusion (extracellular to periplasm), no gene assigned.
- Formaldehyde [extracellular space] <=> Formaldehyde [periplasm]. Formaldehyde transport via diffusion (extracellular to periplasm), no gene assigned.
- Fe2+ [extracellular space] <=> Fe2+ [periplasm]. Iron (II) transport via diffusion (extracellular to periplasm), no gene assigned.
- Fumarate [extracellular space] <=> Fumarate [periplasm]. Fumarate transport via diffusion (extracellular to periplasm), no gene assigned.
- Sn-Glycero-3-phosphoethanolamine [extracellular space] <=> Sn-Glycero-3-phosphoethanolamine [periplasm]. Glycero-3-phosphoethanolamine transport via diffusion (extracellular to periplasm), no gene assigned.
- D-Glucose [extracellular space] <=> D-Glucose [periplasm]. Glucose transport via diffusion (extracellular to periplasm), no gene assigned.
- Reduced glutathione [extracellular space] <=> Reduced glutathione [periplasm]. Glutathione transport via diffusion (extracellular to periplasm), no gene assigned.
- H2O [extracellular space] <=> H2O [periplasm]. H2O transport via diffusion (extracellular to periplasm), spontaneous (no gene).
- Hg2+ [extracellular space] <=> Hg2+ [periplasm]. Mercury (Hg+2) transport via diffusion (extracellular to periplasm), no gene assigned.
- L-Lactate [extracellular space] <=> L-Lactate [periplasm]. L-lactate transport via diffusion (extracellular to periplasm), no gene assigned.
- Magnesium [extracellular space] <=> Magnesium [periplasm]. Magnesium (Mg+2) transport via diffusion (extracellular to periplasm), no gene assigned.
- Mn2+ [extracellular space] <=> Mn2+ [periplasm]. Manganese (Mn+2) transport via diffusion (extracellular to periplasm), no gene assigned.
- Molybdate [extracellular space] <=> Molybdate [periplasm]. Molybdate transport via diffusion (extracellular to periplasm), no gene assigned.
- Ammonium [extracellular space] <=> Ammonium [periplasm]. Ammonia transport via diffusion (extracellular to periplasm), spontaneous (no gene).
- Nitrate [extracellular space] <=> Nitrate [periplasm]. Nitrate transport via diffusion (extracellular to periplasm), no gene assigned.
- Phosphate [extracellular space] <=> Phosphate [periplasm]. Phosphate transport via diffusion (extracellular to periplasm), no gene assigned.
- Propionate (n-C3:0) [extracellular space] <=> Propionate (n-C3:0) [periplasm]. Propionate transport via diffusion, no gene assigned.
- D-Ribose [extracellular space] <=> D-Ribose [periplasm]. Ribose transport via diffusion (extracellular to periplasm), no gene assigned.
- Shikimate [extracellular space] <=> Shikimate [periplasm]. Shikimate transport via diffusion (extracellular to periplasm), no gene assigned.
- L-Threonine [extracellular space] <=> L-Threonine [periplasm]. L-threonine transport via diffusion (extracellular to periplasm), no gene assigned.
- Uracil [extracellular space] <=> Uracil [periplasm]. Uracil transport via diffusion (extracellular to periplasm), no gene assigned.
- Zinc [extracellular space] <=> Zinc [periplasm]. Zinc (Zn+2) transport via diffusion (extracellular to periplasm), no gene assigned.

Subsystem: Transport, Outer Membrane Porin